Pathway: Base excision repair - Bordetella pertussis 137
KEGG pathway bpeu03410
Organism: Bordetella pertussis 137 (Prokaryotes > Bacteria > Betaproteobacteria > Bordetella)
The steps and any description are KEGG's general ones. This genome's genes are matched to them by orthology.
Class: Genetic Information Processing > Replication and repair

[Genes]
- nth (Q425_5250): endonuclease III [K10773; EC 3.2.2.-, 4.2.99.18]
- ung (Q425_30360): uracil-DNA glycosylase [K03648; EC 3.2.2.27]
- mutY (Q425_37230): A/G-specific adenine glycosylase [K03575; EC 3.2.2.31]
- Q425_22850: 3-methyladenine DNA glycosylase [K03652; EC 3.2.2.21]
- mutM (Q425_31070): formamidopyrimidine-DNA glycosylase [K10563; EC 3.2.2.23, 4.2.99.18]
- Q425_14520: DNA-3-methyladenine glycosylase [K01247; EC 3.2.2.21]
- Q425_25410: hydrolase [K01246; EC 3.2.2.20]
- Q425_5470: bacteriophage-related DNA polymerase [K21929; EC 3.2.2.27]
- Q425_29390: exodeoxyribonuclease III [K01142; EC 3.1.11.2]
- Q425_34670: endonuclease [K01142; EC 3.1.11.2]
- polA (Q425_27270): DNA polymerase I [K02335; EC 2.7.7.7]
- recJ (Q425_10370): single-stranded-DNA-specific exonuclease [K07462; EC 3.1.-.-]
- ligA (Q425_5430): DNA ligase [K01972; EC 6.5.1.2]
